# Cell wall organisation > cutin and suberin > biosynthesis regulation > regulatory protein (CFL)

Organism: Pisum sativum
Source: MapMan bin assignment (PLAZA 5.0)

Genes assigned to this bin (1):
- Psat0s2399g0040

Identifier: 21.9.3.2
Parent bin: Cell wall organisation > cutin and suberin > biosynthesis regulation
